IMP biosynthesis via salvage pathway in Trebonia kvetii

Class: Purine metabolism. Proteins placed by automatic annotation (unreviewed entries).

Sub-pathway: IMP from hypoxanthine
Step 1 of 1: hypoxanthine phosphoribosyltransferase (EC 2.4.2.8). Genes: hpt (EAS64_39380, A0A6P2BM80)
  GMP + diphosphate = guanine + 5-phospho-alpha-D-ribose 1-diphosphate [RHEA:25424]
  IMP + diphosphate = hypoxanthine + 5-phospho-alpha-D-ribose 1-diphosphate [RHEA:17973]
